AGORA2 Campylobacter sp 10 1 50: Vitamin B6 metabolism
Organism: Campylobacter sp 10 1 50
6 reactions and 5 genes.

reaction | equation | compartment | EC | gene rule | PMID
E4PD: Erythrose 4-phosphate dehydrogenase | D-Erythrose 4-phosphate + H2O + NAD+ ⇌ 4-Phospho-D-erythronate + 2 H+ + NADH | cytosol | 1.2.1.72 | HMPREF1019_RS05625 | -
OHPBAT: O-Phospho-4-hydroxy-L-threonine:2-oxoglutarate aminotransferase | L-glutamate + 2-Oxo-3-hydroxy-4-phosphobutanoate ⇌ 2-Oxoglutarate + O-Phospho-4-hydroxy-L-threonine | cytosol | 2.6.1.52 | HMPREF1019_RS05145 | -
4HTHRS: 4-Hydroxy-L-threonine synthase | H2O + O-Phospho-4-hydroxy-L-threonine → 4-Hydroxy-L-threonine + phosphate | cytosol | 4.2.3.1 | HMPREF1019_RS02635 or HMPREF1019_RS02085 | -
PYDAMK: Pyridoxamine Kinase | ATP + Pyridoxamine → ADP + H+ + Pyridoxamine 5-phosphate | cytosol | 2.7.1.35 | HMPREF1019_RS04980 | -
PYDXK: Pyridoxal Kinase | ATP + Pyridoxal → ADP + H+ + Pyridoxal 5-phosphate | cytosol | 2.7.1.35 | HMPREF1019_RS04980 | -
PYDXNK: Pyridoxine Kinase | ATP + Pyridoxine → ADP + H+ + Pyridoxine 5-phosphate | cytosol | 2.7.1.35 | HMPREF1019_RS04980 | -